Organism: Campylobacter lari RM2100. Proteins placed by automatic annotation (unreviewed entries).

Sub-pathway: CoA from (R)-pantothenate
Step 1 of 5: pantothenate kinase (EC 2.7.1.33). Genes: coaX (Cla_0481, B9KFJ4)
  (R)-pantothenate + ATP = (R)-4'-phosphopantothenate + ADP + H(+) [RHEA:16373]
Step 3 of 5: phosphopantothenoylcysteine decarboxylase (EC 4.1.1.36); phosphopantothenate--cysteine ligase (CTP) (EC 6.3.2.5). Genes: dfp (Cla_0980, B9KCL4)
  N-[(R)-4-phosphopantothenoyl]-L-cysteine + H(+) = (R)-4'-phosphopantetheine + CO2 [RHEA:16793]
  (R)-4'-phosphopantothenate + L-cysteine + CTP = N-[(R)-4-phosphopantothenoyl]-L-cysteine + CMP + diphosphate + H(+) [RHEA:19397]
Step 4 of 5: pantetheine-phosphate adenylyltransferase (EC 2.7.7.3). Genes: coaD (Cla_0743, B9KG86)
  (R)-4'-phosphopantetheine + ATP + H(+) = 3'-dephospho-CoA + diphosphate [RHEA:19801]
Step 5 of 5: dephospho-CoA kinase (EC 2.7.1.24). Genes: coaE (Cla_0053, B9KED5)
  3'-dephospho-CoA + ATP = ADP + CoA + H(+) [RHEA:18245]

Pathway: coenzyme A biosynthesis (cofactor biosynthesis) in Campylobacter lari RM2100.
